EMBL GEMs Novosphingobium lentum NBRC 107847, a genome-scale metabolic model of Novosphingobium lentum NBRC 107847: subsystems with one or two reactions
The model file names no subsystems; reactions are grouped by the subsystem or pathway that their identifiers have in BiGG, VMH, KEGG or MetaCyc, so a group may be only a fragment of its pathway.

Benzoate degradation
1. 3-oxoadipyl-CoA thiolase (3OXCOAT), EC 2.3.1.174
   CoA + 3-Oxoadipyl-CoA -> Acetyl-CoA + Succinyl-CoA  (cytosol)
   Genes: WP_036523940.1

Urea cycle and metabolism of amino groups
1. 4-Aminobutyraldehyde:NAD+ oxidoreductase (4ABUTD), EC 1.2.1.3
   4-Aminobutanal + H2O + NADP+ -> 4-Aminobutanoate + 2 H+ + NADPH  (cytosol)
   Genes: WP_068071522.1

Aminosugars metabolism
1. Phosphoacetylglucosamine mutase (ACGAMPM), EC 5.4.2.3
   N-Acetyl-D-glucosamine 6-phosphate <-> N-Acetyl-D-glucosamine 1-phosphate  (cytosol)

Carbohydrate Metabolism
1. Acetolactate decarboxylase (ACLDC), EC 4.1.1.5
   (S)-2-Acetolactate + H+ -> CO2 + R Acetoin  (cytosol)

Nucleotide Metabolism
1. Adenylate kinase (Inorganic triphosphate) (ADK2), EC 2.7.4.3
   AMP + Inorganic triphosphate <-> ADP + Diphosphate  (cytosol)
   Genes: WP_068072918.1
2. CTP synthase  NH3 (CTPS1), EC 6.3.4.2
   ATP + Ammonium + UTP -> ADP + CTP + 2 H+ + Phosphate  (cytosol)
   Genes: WP_068075845.1

Nucleotides
1. Adenylate kinase (d form) (ADKd)
   DAMP + DATP <-> 2 DADP  (cytosol)
   Genes: WP_068072918.1

Coenzymes and prosthetic groups
1. 4 amino 5 hydroxymethyl 2 methylpyrimidine synthetase (AHMMPS_1)
   5-amino-1-(5-phospho-D-ribosyl)imidazole + H2O -> 4-Amino-5-hydroxymethyl-2-methylpyrimidine + Glycolaldehyde + 0.5 O2 + Phosphate  (cytosol)
   Genes: WP_068072990.1

Purine metabolism (De novo)
1. Phosphoribosylaminoimidazole carboxylase  ATP dependent (AIRC1)
   5-amino-1-(5-phospho-D-ribosyl)imidazole + ATP + CO2 + H2O -> 5-amino-1-(5-phospho-D-ribosyl)imidazole-4-carboxylate + ADP + 2 H+ + Phosphate  (cytosol)
   Genes: WP_068073313.1 and WP_068073315.1

IMP Biosynthesis
1. Phosphoribosylaminoimidazole carboxylase (AIRCr), EC 4.1.1.21
   5-amino-1-(5-phospho-D-ribosyl)imidazole + CO2 <-> 5-amino-1-(5-phospho-D-ribosyl)imidazole-4-carboxylate + H+  (cytosol)
   Genes: WP_068073313.1 and WP_068073315.1

Glycerolipid metabolism
1. Alcohol dehydrogenase  glycerol  NADP (ALCD19y), EC 1.1.1.72
   D-Glyceraldehyde + H+ + NADPH -> Glycerol + NADP+  (cytosol)
   Genes: WP_068070609.1 or WP_068076621.1
2. D-Glyceraldehyde dehydrogenase (GLYALDDr), EC 1.2.1.3
   D-Glyceraldehyde + H2O + NAD+ -> (R)-Glycerate + 2 H+ + NADH  (cytosol)
   Genes: WP_068071522.1 or WP_068076705.1

Redox Metabolism
1. Aldehyde dehydrogenase  formaldehyde  NAD (ALDD1), EC 1.2.1.46
   Formaldehyde + H2O + NAD+ -> Formate + 2 H+ + NADH  (cytosol)
   Genes: WP_068076705.1 or WP_084356263.1

Glycine, serine and threonine metabolism
1. Betaine-aldehyde dehydrogenase (BETALDHx), EC 1.2.1.8
   Betaine aldehyde + H2O + NAD+ -> Glycine betaine + 2 H+ + NADH  (cytosol)
   Genes: WP_068074738.1

Alternate Carbon and Nitrogen source, Amines and Polyamines Metabolism
1. Betaine-aldehyde dehydrogenase (BETALDHy), EC 1.2.1.8
   Betaine aldehyde + H2O + NADP+ -> Glycine betaine + 2 H+ + NADPH  (cytosol)
   Genes: WP_068074738.1

Starch and sucrose metabolism
1. Beta-glucosidase (BGLA), EC 3.2.1.74
   H2O + Cellobiose -> 2 D-Glucose  (cytosol)
   Genes: WP_068077744.1
2. Alpha glucosidase (MALT), EC 3.2.1.20
   H2O + Maltose -> 2 D-Glucose  (cytosol)
   Genes: WP_068076847.1

Other Amino Acid Metabolism
1. Choline dehydrogenase (CHOLD), EC 1.1.1.1
   Choline + NAD+ -> Betaine aldehyde + H+ + NADH  (cytosol)
   Genes: WP_068072271.1 or WP_068074002.1 or WP_068078096.1
2. G glutamyltransferase (GTMLT), EC 2.3.2.2
   L-Alanine + Reduced glutathione -> Cys-Gly + 5 L Glutamyl L alanine  (cytosol)

Other function
1. Choline dehydrogenase  FAD dependent (CHOLD2), EC 1.1.99.1
   Choline + FAD -> Betaine aldehyde + FADH2  (cytosol)
   Genes: WP_068072271.1

Purine metabolism
1. Deoxyadenosine kinase (DADNK), EC 2.7.1.76
   ATP + Deoxyadenosine -> ADP + DAMP + H+  (cytosol)
2. Deoxyguanosine kinase (DGNSK), EC 2.7.1.113, 2.7.1.145, 2.7.1.74
   ATP + Deoxyguanosine -> ADP + DGMP + H+  (cytosol)

Pyrimidine metabolism
1. DCTP deaminase (DCTPD2), EC 3.5.4.13
   CTP + H+ + H2O -> Ammonium + UTP  (cytosol)
   Genes: WP_068070698.1

Folate biosynthesis
1. Dihydroneopterin aldolase (DHNPA_1)
   Dihydroneopterin -> Glycolaldehyde + 2 Amino 4 hydroxy 6 hydroxymethyl 7 8 dihydropteridine  (cytosol)
2. Dihydropteroate synthase (DHPS)
   4-Aminobenzoate + 2 Amino 4 hydroxy 6 hydroxymethyl 7 8 dihydropteridine -> Dihydropteroate + H2O  (cytosol)
   Genes: WP_068071818.1

UTP/CTP de novo Synthesis
1. DHORD3, EC 1.3.3.1
   (S)-Dihydroorotate + Menaquinone 6 <-> Orotate + Menaquinol 6  (cytosol)
   Genes: WP_068073082.1

4 hydroxyphenylacetate catabolism
1. 3 4 dihydroxyphenylacetate 2 3 dioxygenase (DHPDO), EC 1.13.11.15
   O2 + 3-4-Dihydroxyphenylacetate -> H+ + 2-Hydroxy-5-carboxymethylmuconate-Semialdehyde  (cytosol)
   Genes: WP_068076436.1
2. 5 carboxy 2 oxohept 3 enedioate decarboxylation (OPTCCL)
   H+ + 5-Carboxy-2-oxohept-3-enedioate -> CO2 + 2-Hydroxyhepta-2-4-dienedioate  (cytosol)
   Genes: WP_068072368.1

Riboflavin metabolism
1. GTP cyclohydrolase II (GTPCII)
   GTP + 3 H2O -> Formate + 2 H+ + Diphosphate + 2 5 Diamino 6 hydroxy 4 5 phosphoribosylamino pyrimidine  (cytosol)
   Genes: WP_068073245.1 or WP_068076729.1 or WP_068077703.1
2. Diaminohydroxyphosphoribosylaminopyrimidine deaminase (DHPPDA)
   H+ + H2O + 2 5 Diamino 6 hydroxy 4 5 phosphoribosylamino pyrimidine -> 5-Amino-6-(5'-phosphoribosylamino)uracil + Ammonium  (cytosol)
   Genes: WP_068075000.1

Respiratory chain
1. FADOX
   FADH2 + Menaquinone 6 -> FAD + Menaquinol 6  (cytosol)
2. FRDO, EC 1.18.1.2
   NADP+ + Reduced ferredoxin <-> H+ + NADPH + Oxidized ferredoxin  (cytosol)
   Genes: WP_068076342.1 and WP_068076343.1

Methane metabolism
1. Formate dehydrogenase (FDH), EC 1.2.1.2
   Formate + NAD+ -> CO2 + NADH  (cytosol)
   Genes: (WP_036523893.1 and WP_068073724.1) or (WP_036523895.1 and WP_036523897.1 and WP_036523900.1 and WP_036524106.1)

Wood Ljungadhl Pathway
1. Formate Dehydrogenase(Ferredoxin dependent) (FDH7)
   CO2 + H+ + Ferredoxin (reduced form 4:2) -> Formate + Ferredoxin (oxidized form 4:2)  (cytosol)
   Genes: WP_068072398.1

Energy Metabolism
1. Quinon:iron(III) oxidoreductase (FERIRDe)
   2 Fe3+ [extracellular space] + Ubiquinol [cytosol] -> 2 Fe2+ [extracellular space] + 2 H+ [extracellular space] + Ubiquinone [cytosol]
2. NADH dehydrogenase (NADHDH)
   3 H+ [cytosol] + NADH [cytosol] + Ubiquinone [cytosol] -> NAD+ [cytosol] + 2 H+ [extracellular space] + Ubiquinol [cytosol]
   Genes: WP_068070978.1

Photosynthesis
1. Ferredoxin---NADP+ reductase (FNOR), EC 1.18.1.2
   H+ + NADP+ + 2 Reduced ferredoxin <-> NADPH + 2 Oxidized ferredoxin  (cytosol)
2. Mehler reaction (MEHLER), EC 1.6.3.2
   H+ + NADPH + 0.5 O2 -> H2O + NADP+  (cytosol)
   Genes: WP_068077701.1

Membrane Metabolism
1. GGLUCT2
   5 L Glutamyl L alanine -> L-Alanine + 5-Oxoproline  (cytosol)

Glucan Metabolism
1. Glucan hydrolysis by beta-1,4- and beta-1,3 glucosidase (GLS)
   3 H2O + Beta-1,3/1,4-glucan (Barley, n=4, Glc beta1->3,4 Glc) -> 4 D-Glucose  (cytosol)
   Genes: WP_068077744.1
2. Glucan hydrolysis by beta-1,4- and beta-1,3 glucosidase (GLS2)
   5 H2O + Beta-1,3/1,4-glucan (Barley, n=6, Glc beta1->3,4 Glc) -> 6 D-Glucose  (cytosol)
   Genes: WP_068077744.1

Glyoxylate and dicarboxylate metabolism
1. Glyoxylate oxidase (GLXO1)
   Glyoxylate + H2O + NAD+ -> 2 H+ + NADH + Oxalate  (cytosol)
   Genes: WP_068071522.1 or WP_068076705.1

Glutathione metabolism
1. Glutathione peridoxase (GTHPi), EC 1.11.1.9
   2 Reduced glutathione + Hydrogen peroxide -> Oxidized glutathione + 2 H2O  (cytosol)
   Genes: WP_068077464.1 or WP_084356099.1
2. 5-Oxoproline amidohydrolase (ATP-hydrolysing) (ir) (OPAH), EC 3.5.2.9
   ATP + 2 H2O + 5-Oxoproline -> ADP + L-Glutamate + H+ + Phosphate  (cytosol)
   Genes: WP_068076389.1

Putative Transporters
1. 3-hydroxycinnamic acid transport via proton symport, reversible (HCINNMt2r)
   3-hydroxycinnamic acid [extracellular space] + H+ [extracellular space] <-> 3-hydroxycinnamic acid [cytosol] + H+ [cytosol]
   Genes: WP_068078179.1
2. 3-(3-hydroxyphenyl)propionate transport via proton symport, reversible (HPPPNt2r)
   3-(3-hydroxy-phenyl)propionate [extracellular space] + H+ [extracellular space] <-> 3-(3-hydroxy-phenyl)propionate [cytosol] + H+ [cytosol]
   Genes: WP_068078179.1

Laminarine Metabolism
1. Laminaribiase (LMN2)
   H2O + Laminaribiose -> 2 D-Glucose  (cytosol)
   Genes: WP_068077744.1

Polyprenyl Metabolism
1. 2C-methyl-D-erythritol 2,4 cyclodiphosphate dehydratase (MECDPDH)
   2-C-methyl-D-erythritol 2,4-cyclodiphosphate + H+ -> 1-hydroxy-2-methyl-2-(E)-butenyl 4-diphosphate + H2O  (cytosol)
   Genes: WP_068071114.1

Inositol phosphate metabolism
1. Myo Inositol 1 phosphate synthase (MI1PS), EC 5.5.1.4
   D-Glucose 6-phosphate -> 1D-myo-Inositol 1-phosphate  (cytosol)
   Genes: WP_068070758.1

Propanoate metabolism
1. (S)-Methylmalonate semialdehyde:NAD+ oxidoreductase (CoA-propanoylating) (MMTSAO), EC 1.2.1.27
   CoA + NAD+ + (S)-Methylmalonate semialdehyde -> CO2 + NADH + Propanoyl-CoA  (cytosol)
2. Propionyl-CoA carboxylase (PPCOAC), EC 6.4.1.3
   ATP + Bicarbonate + Propanoyl-CoA -> ADP + H+ + (S)-Methylmalonyl-CoA + Phosphate  (cytosol)
   Genes: WP_068076770.1

Membrane bioenergetics
1. NADH dehydrogenase  Menaquinone 7  no proton (NADH4)
   H+ + NADH + Menaquinone 7 -> NAD+ + Menaquinol 7  (cytosol)
   Genes: WP_068077303.1
2. Nitrate reductase (NTR3B)
   2 H+ [cytosol] + Nitrate [cytosol] + Menaquinol 7 [cytosol] -> H2O [cytosol] + Nitrite [cytosol] + 2 H+ [extracellular space] + Menaquinone 7 [cytosol]

NAD Metabolism
1. Nicotinate-mononucleotide adenylyltransferase (NADS2), EC 6.3.5.1
   ATP + Deamino-NAD+ + L-Glutamine + H2O -> AMP + L-Glutamate + H+ + NAD+ + Diphosphate  (cytosol)
   Genes: WP_068076168.1

Other
1. Ammomnium proton dissociation (NH3c)
   H+ + Ammonia <-> Ammonium  (cytosol)
   Genes: none (spontaneous)

Biomass and maintenance functions
1. Nucleoside-triphosphatase (ATP) (NTP1), EC 3.6.4.9
   ATP + H2O -> ADP + H+ + Phosphate  (cytosol)
   Genes: WP_068075903.1 or WP_068077449.1
2. ATP maintenance requirement (ATPM), EC 3.6.1.15, 3.6.1.3, 3.6.1.5
   ATP + H2O -> ADP + H+ + Phosphate  (cytosol)
   Genes: none (spontaneous)

Phenylalanine metabolism
1. L-Phenylalanine carboxy-lyase (PHYCBOXL), EC 4.1.1.53
   H+ + L-Phenylalanine -> CO2 + Phenethylamine  (cytosol)
2. Phenethylamine oxidase (PEAMNO), EC 1.4.3.6
   H2O + O2 + Phenethylamine -> Hydrogen peroxide + Ammonium + Phenylacetaldehyde  (cytosol)

Respiration
1. Polyphosphate kinase (PPK2r)
   ATP + Diphosphate -> ADP + Inorganic triphosphate  (cytosol)
   Genes: WP_068077911.1 or WP_084355948.1
2. Polyphosphate kinase (PPKr)
   ATP + Phosphate -> ADP + Diphosphate  (cytosol)
   Genes: WP_084355948.1

Alternate Carbon source
1. Raffinose hydrolase (RAFHpp), EC 3.2.1.26
   H2O + Raffinose -> D-Fructose + Melibiose  (periplasm)

Pentose and glucuronate interconversions
1. RBK Dr (RBK_Dr), EC 2.7.1.16, 2.7.1.47
   ATP + D-Ribulose -> ADP + H+ + D-Ribulose 5-phosphate  (cytosol)

Secondary transporters
1. D sorbitol transport in via proton symport (SBTt2)
   H+ [extracellular space] + D-Sorbitol [extracellular space] -> H+ [cytosol] + D-Sorbitol [cytosol]
   Genes: WP_084356259.1

Cofactor Metabolism
1. SHCHCS
   Isochorismate + Succinic semialdehyde -> 2-Succinyl-6-hydroxy-2,4-cyclohexadiene-1-carboxylate + Pyruvate  (cytosol)

Oxidoreduction of electron transfer metabolites
1. Succinyl-coA reductase (NADPH) (SSCOARy), EC 1.2.1.76
   H+ + NADPH + Succinyl-CoA <-> CoA + NADP+ + Succinic semialdehyde  (cytosol)
   Genes: WP_068074694.1

Cofactor and Prosthetic Group Metabolism
1. Hydrogen peroxide reductase (thioredoxin) (THIORDXi), EC 1.11.1.16
   Hydrogen peroxide + Reduced thioredoxin -> 2 H2O + Oxidized thioredoxin  (cytosol)
   Genes: WP_068077464.1 or (WP_068076412.1 and WP_068078448.1) or (WP_068077293.1 and WP_068078448.1) or (WP_068078448.1 and WP_084356061.1)